L-lysine biosynthesis via DAP pathway in Shewanella hanedai

Class: Amino-acid biosynthesis. Proteins placed by automatic annotation (unreviewed entries).

Sub-pathway: (S)-tetrahydrodipicolinate from L-aspartate
Step 1 of 4: aspartate kinase (EC 2.7.2.4). Genes: lysC (FN961_08285, A0A553JQE5)
  L-aspartate + ATP = 4-phospho-L-aspartate + ADP [RHEA:23776]
Step 1 of 4: aspartate kinase (EC 2.7.2.4); homoserine dehydrogenase (EC 1.1.1.3). Genes: thrA (FN961_24500, A0A553JF43)
  L-aspartate + ATP = 4-phospho-L-aspartate + ADP [RHEA:23776]
  L-homoserine + NAD(+) = L-aspartate 4-semialdehyde + NADH + H(+) [RHEA:15757]
  L-homoserine + NADP(+) = L-aspartate 4-semialdehyde + NADPH + H(+) [RHEA:15761]
Step 1 of 4: aspartate kinase (EC 2.7.2.4); homoserine dehydrogenase (EC 1.1.1.3). Genes: FN961_00580 (A0A553JUP1)
  L-aspartate + ATP = 4-phospho-L-aspartate + ADP [RHEA:23776]
  L-homoserine + NADP(+) = L-aspartate 4-semialdehyde + NADPH + H(+) [RHEA:15761]
  L-homoserine + NAD(+) = L-aspartate 4-semialdehyde + NADH + H(+) [RHEA:15757]
Step 2 of 4: aspartate-semialdehyde dehydrogenase (EC 1.2.1.11). Genes: asd (FN961_18415, A0A553JKD3)
  L-aspartate 4-semialdehyde + phosphate + NADP(+) = 4-phospho-L-aspartate + NADPH + H(+) [RHEA:24284]
Step 3 of 4: 4-hydroxy-tetrahydrodipicolinate synthase (EC 4.3.3.7). Genes: dapA (FN961_24855, A0A553JE91), dapA (FN961_13260, A0A553JN36)
  L-aspartate 4-semialdehyde + pyruvate = (2S,4S)-4-hydroxy-2,3,4,5-tetrahydrodipicolinate + H2O + H(+) [RHEA:34171]
Step 4 of 4: 4-hydroxy-tetrahydrodipicolinate reductase (EC 1.17.1.8). Genes: dapB (FN961_11755, A0A553JP75)
  (S)-2,3,4,5-tetrahydrodipicolinate + NAD(+) + H2O = (2S,4S)-4-hydroxy-2,3,4,5-tetrahydrodipicolinate + NADH + H(+) [RHEA:35323]
  (S)-2,3,4,5-tetrahydrodipicolinate + NADP(+) + H2O = (2S,4S)-4-hydroxy-2,3,4,5-tetrahydrodipicolinate + NADPH + H(+) [RHEA:35331]

Sub-pathway: LL-2,6-diaminopimelate from (S)-tetrahydrodipicolinate (succinylase route)
Step 1 of 3: 2,3,4,5-tetrahydropyridine-2,6-dicarboxylate N-succinyltransferase (EC 2.3.1.117). Genes: dapD (FN961_10930, A0A553JPG2)
  (S)-2,3,4,5-tetrahydrodipicolinate + succinyl-CoA + H2O = (S)-2-succinylamino-6-oxoheptanedioate + CoA [RHEA:17325]
Step 3 of 3: succinyl-diaminopimelate desuccinylase (EC 3.5.1.18). Genes: dapE (FN961_13335, A0A553JN49)
  N-succinyl-(2S,6S)-2,6-diaminopimelate + H2O = (2S,6S)-2,6-diaminopimelate + succinate [RHEA:22608]

Sub-pathway: DL-2,6-diaminopimelate from LL-2,6-diaminopimelate
Step 1 of 1: diaminopimelate epimerase (EC 5.1.1.7). Genes: dapF (FN961_24990, A0A553JE81)
  (2S,6S)-2,6-diaminopimelate = meso-2,6-diaminopimelate [RHEA:15393]

Sub-pathway: L-lysine from DL-2,6-diaminopimelate
Step 1 of 1: diaminopimelate decarboxylase (EC 4.1.1.20). Genes: lysA (FN961_24985, A0A553JE67)
  meso-2,6-diaminopimelate + H(+) = L-lysine + CO2 [RHEA:15101]
